D-alanine biosynthesis in Novosphingobium silvae

Class: Amino-acid biosynthesis. Proteins placed by automatic annotation (unreviewed entries).

Sub-pathway: D-alanine from L-alanine
Step 1 of 1: alanine racemase (EC 5.1.1.1). Genes: alr (GR702_08995, A0A7X4GGL8)
  L-alanine = D-alanine [RHEA:20249]
